Dimethylallyl diphosphate biosynthesis in Neurospora tetrasperma FGSC 2508

Class: Isoprenoid biosynthesis. Proteins placed by automatic annotation (unreviewed entries).

Sub-pathway: dimethylallyl diphosphate from isopentenyl diphosphate
Step 1 of 1: isopentenyl-diphosphate Delta-isomerase (EC 5.3.3.2). Genes: NEUTE1DRAFT_145121 (F8MIS4)
  isopentenyl diphosphate = dimethylallyl diphosphate [RHEA:23284]
